Organism: Streptomyces tsukubensis NRRL18488. Proteins placed by automatic annotation (unreviewed entries).

Sub-pathway: (4-hydroxyphenyl)pyruvate from prephenate (NAD(+) route)
Step 1 of 1: prephenate dehydrogenase (EC 1.3.1.12). Genes: STSU_028325 (I2MVY6)
  prephenate + NAD(+) = 3-(4-hydroxyphenyl)pyruvate + CO2 + NADH [RHEA:13869]

Pathway: L-tyrosine biosynthesis (amino-acid biosynthesis) in Streptomyces tsukubensis NRRL18488.
